One subsystem of AGORA2 Lactobacillus jensenii 269 3, a genome-scale metabolic model of Lactobacillus jensenii 269 3, version 2.01: 13 reactions and 16 genes.
Reactions are grouped by the subsystem they have in other AGORA2 strains.

1. N-Acetylneuraminate 9-Phosphate Pyruvate-Lyase (Pyruvate-Phosphorylating), EC 2.5.1.57
   N-acetyl-D-mannosamine 6-phosphate(2-) + Water + Phosphoenolpyruvate => N-Acetylneuraminate 9-phosphate + hydrogenphosphate  (cytoplasm)
   Genes: metK

2. N-Acetylglucosamine-6-Phosphate Deacetylase, EC 3.5.1.25
   N-acetyl-D-glucosamine 6-phosphate(2-) + Water => Acetate + D-Glucosamine 6-phosphate  (cytoplasm)
   Genes: LACJE0001_RS00095 or nagA

3. Glucosamine-6-Phosphate Deaminase, EC 3.5.99.6
   D-Glucosamine 6-phosphate + Water => D-Fructose 6-phosphate + Ammonium  (cytoplasm)
   Genes: nagB or LACJE0001_RS05595

4. Glutamine-Fructose-6-Phosphate Transaminase, EC 2.6.1.16
   D-Fructose 6-phosphate + L-glutamine => D-Glucosamine 6-phosphate + L-glutamate  (cytoplasm)
   Genes: 596325.3.806.peg

5. UDPglucosamine 4-epimerase
   UDP-glucosamine <=> UDP-galactosamine  (cytoplasm)
   Genes: LACJE0001_RS02855 or LACJE0001_RS05490

6. UDP-N-Acetylglucosamine Diphosphorylase, EC 2.7.7.23
   N-Acetyl-D-glucosamine 1-phosphate + proton + UTP => Diphosphate + UDP-N-acetyl-alpha-D-glucosamine(2-)  (cytoplasm)
   Genes: 596325.3.1192_5_4.peg

7. UDP-N-acetylglucosamine 2-epimerase, EC 5.1.3.14
   UDP-N-acetyl-alpha-D-glucosamine(2-) <=> UDP-N-acetyl-D-mannosamine  (cytoplasm)
   Genes: LACJE0001_RS02960 or wecB

8. beta-1,4-N-acetylmannosaminyltransferase, EC 2.4.1.187
   UDP-N-acetyl-D-mannosamine + Undecaprenyl diphospho N-acetyl-glucosamine <=> N-Acetyl-beta-D-mannosaminyl-1,4-N-acetyl-D- glucosaminyldiphosphoundecaprenol + proton + UDP  (cytoplasm)
   Genes: LACJE0001_RS05165

9. UDP-N-acetyl-D-glucosamine 2-epimerase (Hydrolysis), EC 3.2.1.183, 5.1.3.14, 5.1.3.7
   Water + UDP-N-acetyl-alpha-D-glucosamine(2-) <=> N-acetyl-D-mannosamine + proton + UDP  (cytoplasm)
   Genes: LACJE0001_RS02960 or wecB

10. N-acetylneuraminate synthase, EC 2.5.1.56, 4.1.3.19
   N-acetyl-D-mannosamine + Water + Phosphoenolpyruvate => N-acetylneuraminate + hydrogenphosphate  (cytoplasm)
   Genes: metK

11. UDP-N-Acetylglucosamine 4-Epimerase, EC 5.1.3.7
   UDP-N-acetyl-alpha-D-glucosamine(2-) <=> UDP-N-acetyl-D-galactosamine(2-)  (cytoplasm)
   Genes: LACJE0001_RS02855 or LACJE0001_RS05490

12. UDP-N-acetylglucosamine 1-carboxyvinyltransferase (EC 2.5.1.7)
   Phosphoenolpyruvate + UDP-N-acetyl-alpha-D-glucosamine(2-) <=> hydrogenphosphate + UDP-N-acetyl-3-O-(1-carboxyvinyl)-D-glucosamine  (cytoplasm)
   Genes: BUE77_RS01545 or LACJE0001_RS00915

13. UDPgalactopyranose mutase, EC 5.4.99.9
   UDP-D-galactose(2-) => UDP-D-galacto-1,4-furanose  (cytoplasm)
   Genes: glf or LACJE0001_RS06945

Genes: metK, LACJE0001_RS00095, nagA, LACJE0001_RS02855, LACJE0001_RS05490, nagB, LACJE0001_RS05595, 596325.3.806.peg, LACJE0001_RS05165, LACJE0001_RS02960, wecB, BUE77_RS01545, LACJE0001_RS00915, 596325.3.1192_5_4.peg, glf, LACJE0001_RS06945

Subsystem: Aminosugar metabolism